CRISPR-Cas system in Pyrofollis japonicus YC29

Genome GCF_033097485.1 (Crenarchaeota); 13 of 46 orthologous groups present.

- Cas3, CRISPR-Cas type I system-associated endonuclease/helicase Cas3 (COG1203): SBG41_RS03115 (WP_317896088.1, 587 aa)
- Cmr4, CRISPR-Cas system type III CMR-effector complex subunit Cmr4, RAMP superfamily Cas7 group (COG1336): SBG41_RS03175 (WP_317896099.1, 348 aa)
- Cas2, CRISPR/Cas system-associated endoribonuclease Cas2 (COG1343): SBG41_RS03080 (WP_317896081.1, 98 aa)
- Cas10, CRISPR/Cas system-associated protein Cas10, large subunit of type III CRISPR-Cas systems, contains HD superfamily nuclease domain (COG1353): SBG41_RS03200 (WP_317896104.1, 476 aa)
- Cmr1, CRISPR-Cas system type III CMR-effector complex subunit Cmr1, RAMP superfamily Cas7 group (COG1367): SBG41_RS03185 (WP_317896101.1, 403 aa)
- Cas4, CRISPR/Cas system-associated exonuclease Cas4, RecB family (COG1468): SBG41_RS01325 (WP_317895744.1, 299 aa), SBG41_RS01710 (WP_317895820.1, 206 aa), SBG41_RS03085 (WP_317896082.1, 201 aa)
- Cas1, CRISPR-Cas system-associated integrase Cas1 (COG1518): SBG41_RS03145 (WP_317896488.1, 325 aa)
- Cmr6, CRISPR/Cas system CMR subunit Cmr6, Cas7 group, RAMP superfamily (COG1604): SBG41_RS03190 (WP_317896102.1, 342 aa)
- Cas5, CRISPR/Cas system-associated protein Cas5, RAMP superfamily (COG1688): SBG41_RS03105 (WP_317896086.1, 282 aa)
- Cas7, CRISPR-Cas system type I effector complex subunit Cas7,  RAMP superfamily (COG1857): SBG41_RS03100 (WP_317896085.1, 344 aa)
- Cas3, CRISPR/Cas system-associated endonuclease Cas3-HD (COG2254): SBG41_RS03120 (WP_317896089.1, 275 aa)
- Cas4, CRISPR/Cas system-associated exonuclease Cas4, RecB family (COG4343): SBG41_RS03150 (WP_317896094.1, 274 aa)
- Cas6a, CRISPR/Cas system endoribonuclease Cas6, RAMP superfamily (COG5551): SBG41_RS03210 (WP_317896106.1, 279 aa)
Not found in this genome: Csm5 (COG1332), Csm3 (COG1337), Csm2 (COG1421), Csx1 (COG1517), Csm4 (COG1567), Cas6 (COG1583), Cmr3 (COG1769), Cmr5 (COG3337), Csa3 (COG3415), Cas9 (COG3513), Cas7 (COG3649), Csm6 (COG4006), Cas10d (COG5930), Cas12a (COG5931), Cas3f (COG5932), Cas5f (COG5933), Cas6e (COG5934), Cas6f (COG5935), Cas7f (COG5936), Cas8a4 (COG5937), Cas8b1 (COG5938), Cas8b2 (COG5939), Cas8b3 (COG5940), Cas8c (COG5941), Cas8e (COG5942), Cas8f (COG5943), Cas8g1 (COG5944), Csb1gr7 (COG5945), Csb5gr5 (COG5946), Csc1gr5 (COG5947), Csc2gr7 (COG5948), Cse2gr11 (COG5949), Csx10gr5 (COG5950)
